Proline biosynthesis in Chryseolinea soli KIS68-18

Genome GCF_003589925.1 (Bacteroidota); 2 of 4 orthologous groups present.

- ProC, Pyrroline-5-carboxylate reductase (COG0345; EC 1.5.1.2): D4L85_RS09265 (WP_119758715.1, 265 aa)
  (1) L-proline + NAD(+) = (S)-1-pyrroline-5-carboxylate + NADH + 2 H(+). (2) L-proline + NADP(+) = (S)-1-pyrroline-5-carboxylate + NADPH + 2 H(+)
- OCDMu, Ornithine cyclodeaminase (COG2423; EC 4.3.1.12): D4L85_RS21315 (WP_160143894.1, 326 aa)
  L-ornithine = L-proline + NH4(+)
Not found in this genome: ProB (COG0263), ProA (COG0014)
